Organism: Caballeronia telluris. Proteins placed by automatic annotation (unreviewed entries).

Other members. Genes: AWB66_00571 (A0A158F4D9), AWB66_01782 (A0A158GD59), AWB66_02740 (A0A158HX06)

Pathway: siroheme biosynthesis (porphyrin-containing compound metabolism) in Caballeronia telluris.
